L-phenylalanine degradation in Vigna angularis var. angularis

Class: Amino-acid degradation. Proteins placed by automatic annotation (unreviewed entries).

Sub-pathway: acetoacetate and fumarate from L-phenylalanine
Step 4 of 6: homogentisate 1,2-dioxygenase (EC 1.13.11.5). Genes: Vigan.06G238700 (VIGAN_06238700, A0A0S3SE90)
  homogentisate + O2 = 4-maleylacetoacetate + H(+) [RHEA:15449]
Step 6 of 6: fumarylacetoacetase (EC 3.7.1.2). Genes: Vigan.05G091000 (VIGAN_05091000, A0A0S3S3W3)
  4-fumarylacetoacetate + H2O = acetoacetate + fumarate + H(+) [RHEA:10244]
